# Nutrient uptake > sulfur assimilation > sulfate assimilation

Organism: Carpinus fangiana
Source: MapMan bin assignment (PLAZA 5.0)

Nutrient uptake > sulfur assimilation > sulfate assimilation > ATP sulfurylase (APS) (2):
Cfa008426, Cfa013932

Nutrient uptake > sulfur assimilation > sulfate assimilation > adenosine phosphosulfate kinase (APK) (4):
- Cfa004128
- Cfa004663
- Cfa016445
- Cfa026598

Nutrient uptake > sulfur assimilation > sulfate assimilation > (phospho)adenosine phosphosulfate reductase (APR) (2):
- Cfa000210
- Cfa020324

Nutrient uptake > sulfur assimilation > sulfate assimilation > Fd-dependent sulfite reductase (SIR) (2):
Cfa009782, Cfa022271

Identifier: 25.2.1
Parent bin: Nutrient uptake > sulfur assimilation
Child terms with annotated genes: Nutrient uptake > sulfur assimilation > sulfate assimilation > ATP sulfurylase (APS) (2); Nutrient uptake > sulfur assimilation > sulfate assimilation > adenosine phosphosulfate kinase (APK) (4); Nutrient uptake > sulfur assimilation > sulfate assimilation > (phospho)adenosine phosphosulfate reductase (APR) (2); Nutrient uptake > sulfur assimilation > sulfate assimilation > Fd-dependent sulfite reductase (SIR) (2)
